L-proline biosynthesis in Marinospirillum celere

Class: Amino-acid biosynthesis. Proteins placed by automatic annotation (unreviewed entries).

Sub-pathway: L-glutamate 5-semialdehyde from L-glutamate
Step 1 of 2: glutamate 5-kinase (EC 2.7.2.11). Genes: proB (SAMN05660443_2038, A0A1I1HUM4)
  L-glutamate + ATP = L-glutamyl 5-phosphate + ADP [RHEA:14877]
Step 2 of 2: glutamate-5-semialdehyde dehydrogenase (EC 1.2.1.41). Genes: proA (SAMN05660443_1222, A0A1I1G195)
  L-glutamate 5-semialdehyde + phosphate + NADP(+) = L-glutamyl 5-phosphate + NADPH + H(+) [RHEA:19541]

Sub-pathway: L-proline from L-glutamate 5-semialdehyde
Step 1 of 1: pyrroline-5-carboxylate reductase (EC 1.5.1.2). Genes: proC (SAMN05660443_2214, A0A1I1I522)
  L-proline + NADP(+) = (S)-1-pyrroline-5-carboxylate + NADPH + 2 H(+) [RHEA:14109]
  L-proline + NAD(+) = (S)-1-pyrroline-5-carboxylate + NADH + 2 H(+) [RHEA:14105]
